Organism: Mycobacterium gastri. Proteins placed by automatic annotation (unreviewed entries).

Sub-pathway: menaquinol from 1,4-dihydroxy-2-naphthoate
Step 1 of 2: 1,4-dihydroxy-2-naphthoate polyprenyltransferase (EC 2.5.1.74). Genes: menA (AWC07_11630, A0A1X1VAM9)
  an all-trans-polyprenyl diphosphate + 1,4-dihydroxy-2-naphthoate + H(+) = a 2-demethylmenaquinol + CO2 + diphosphate [RHEA:26478]
Step 2 of 2: demethylmenaquinone methyltransferase (EC 2.1.1.163). Genes: menG (AWC07_11510, A0A1X1VAD8)
  a 2-demethylmenaquinol + S-adenosyl-L-methionine = a menaquinol + S-adenosyl-L-homocysteine + H(+) [RHEA:42640]

Not placed at a step:
Member: o-succinylbenzoate synthase (EC 4.2.1.113). Genes: menC (AWC07_11540, A0A1X1VAC6)
  (1R,6R)-6-hydroxy-2-succinyl-cyclohexa-2,4-diene-1-carboxylate = 2-succinylbenzoate + H2O [RHEA:10196]
Member: 2-succinyl-5-enolpyruvyl-6-hydroxy-3-cyclohexene-1-carboxylic-acid synthase (EC 2.2.1.9). Genes: menD (AWC07_11530, A0A1X1VAD3)
  isochorismate + 2-oxoglutarate + H(+) = 5-enolpyruvoyl-6-hydroxy-2-succinyl-cyclohex-3-ene-1-carboxylate + CO2 [RHEA:25593]
Member: 1,4-dihydroxy-2-naphthoyl-CoA synthase (EC 4.1.3.36). Genes: menB (AWC07_11555, A0A1X1VAG2)
  2-succinylbenzoyl-CoA + H(+) = 1,4-dihydroxy-2-naphthoyl-CoA + H2O [RHEA:26562]

Pathway: menaquinone biosynthesis (quinol/quinone metabolism) in Mycobacterium gastri.
